# Chromatin organisation > organelle machinery

Organism: Brassica napus
Source: MapMan bin assignment (PLAZA 5.0)

Chromatin organisation > organelle machinery > SWI-B chromatin-remodeling complexes (10):
A08p16970, C01p04480, C05p63300, A05p43720, C07p60510, A03p62820, A05p25580, C05p39690, A09p34620, C05p30890

Chromatin organisation > organelle machinery > plastid nucleoid-associated activities (5):
A03p48750, A04p07200, A06p41910, C04p40750, C07p35560

Identifier: 12.6
Parent bin: Chromatin organisation
Child terms with annotated genes: Chromatin organisation > organelle machinery > SWI-B chromatin-remodeling complexes (10); Chromatin organisation > organelle machinery > plastid nucleoid-associated activities (5)
